Fatty acid synthesis in Psychrobacter glaciei (part 2 of 2)
Subsystem of Psychrobacter_glaciei_A18_bc62_testmultiplegenomes (TheMEMOLab/SalmonMicrobialGenomeAtlas_SMGA), a genome-scale metabolic model of Psychrobacter glaciei. It holds 91 reactions and 30 genes.

56. 3-hydroxyacyl-CoA dehydratase (3-hydroxyisobutyryl-CoA), EC 4.2.1.17
   2-Methylprop-2-enoyl-CoA + Water => (S)-3-Hydroxyisobutyryl-CoA  (cytosol)
   Genes: Psychrobacter_glaciei_A18_bc62__testmultiplegenomes.RAST.CDS.1494 or Psychrobacter_glaciei_A18_bc62__testmultiplegenomes.RAST.CDS.1666 or Psychrobacter_glaciei_A18_bc62__testmultiplegenomes.RAST.CDS.2217 or Psychrobacter_glaciei_A18_bc62__testmultiplegenomes.RAST.CDS.41 or Psychrobacter_glaciei_A18_bc62__testmultiplegenomes.RAST.CDS.2725

57. 3-hydroxyacyl-CoA dehydratase (3-hydroxytetradecanoyl-CoA), EC 4.2.1.17, 4.2.1.74
   (S)-3-Hydroxytetradecanoyl-CoA <=> Water + trans-Tetradec-2-enoyl-CoA  (cytosol)
   Genes: (Psychrobacter_glaciei_A18_bc62__testmultiplegenomes.RAST.CDS.1666 or Psychrobacter_glaciei_A18_bc62__testmultiplegenomes.RAST.CDS.1494 or Psychrobacter_glaciei_A18_bc62__testmultiplegenomes.RAST.CDS.2217 or Psychrobacter_glaciei_A18_bc62__testmultiplegenomes.RAST.CDS.41 or Psychrobacter_glaciei_A18_bc62__testmultiplegenomes.RAST.CDS.2725) or Psychrobacter_glaciei_A18_bc62__testmultiplegenomes.RAST.CDS.1442

58. acyl-CoA dehydrogenase (tetradecanoyl-CoA), EC 1.3.3.6, 1.3.8.7, 1.3.8.8
   Flavin adenine dinucleotide oxidized + Tetradecanoyl-CoA (n-C14:0CoA) <=> Flavin adenine dinucleotide reduced + trans-Tetradec-2-enoyl-CoA  (cytosol)
   Genes: Psychrobacter_glaciei_A18_bc62__testmultiplegenomes.RAST.CDS.2530 or Psychrobacter_glaciei_A18_bc62__testmultiplegenomes.RAST.CDS.1350 or Psychrobacter_glaciei_A18_bc62__testmultiplegenomes.RAST.CDS.151 or Psychrobacter_glaciei_A18_bc62__testmultiplegenomes.RAST.CDS.2690 or Psychrobacter_glaciei_A18_bc62__testmultiplegenomes.RAST.CDS.748 or Psychrobacter_glaciei_A18_bc62__testmultiplegenomes.RAST.CDS.1496 or Psychrobacter_glaciei_A18_bc62__testmultiplegenomes.RAST.CDS.1549

59. 3-hydroxyacyl-CoA dehydratase (3-hydroxyhexadecanoyl-CoA), EC 4.2.1.17, 4.2.1.74
   (S)-3-Hydroxyhexadecanoyl-CoA <=> Water + trans-Hexadec-2-enoyl-CoA  (cytosol)
   Genes: (Psychrobacter_glaciei_A18_bc62__testmultiplegenomes.RAST.CDS.2725 or Psychrobacter_glaciei_A18_bc62__testmultiplegenomes.RAST.CDS.41 or Psychrobacter_glaciei_A18_bc62__testmultiplegenomes.RAST.CDS.2217 or Psychrobacter_glaciei_A18_bc62__testmultiplegenomes.RAST.CDS.1494 or Psychrobacter_glaciei_A18_bc62__testmultiplegenomes.RAST.CDS.1666) or Psychrobacter_glaciei_A18_bc62__testmultiplegenomes.RAST.CDS.1442

60. acyl-CoA dehydrogenase (hexadecanoyl-CoA), EC 1.3.3.6, 1.3.8.7, 1.3.8.8
   Flavin adenine dinucleotide oxidized + Palmitoyl-CoA (n-C16:0CoA) <=> Flavin adenine dinucleotide reduced + trans-Hexadec-2-enoyl-CoA  (cytosol)
   Genes: Psychrobacter_glaciei_A18_bc62__testmultiplegenomes.RAST.CDS.2690 or Psychrobacter_glaciei_A18_bc62__testmultiplegenomes.RAST.CDS.748 or Psychrobacter_glaciei_A18_bc62__testmultiplegenomes.RAST.CDS.1496 or Psychrobacter_glaciei_A18_bc62__testmultiplegenomes.RAST.CDS.1549 or Psychrobacter_glaciei_A18_bc62__testmultiplegenomes.RAST.CDS.2530 or Psychrobacter_glaciei_A18_bc62__testmultiplegenomes.RAST.CDS.151 or Psychrobacter_glaciei_A18_bc62__testmultiplegenomes.RAST.CDS.1350

61. 2-Methylprop-2-enoyl-CoA (2-Methylbut-2-enoyl-CoA)
   2-methylcrotonoyl-CoA(4-) + Water <=> (2S,3S)-3-hydroxy-2-methylbutanoyl-CoA(4-)  (cytosol)
   Genes: Psychrobacter_glaciei_A18_bc62__testmultiplegenomes.RAST.CDS.750 or (Psychrobacter_glaciei_A18_bc62__testmultiplegenomes.RAST.CDS.2725 or Psychrobacter_glaciei_A18_bc62__testmultiplegenomes.RAST.CDS.41 or Psychrobacter_glaciei_A18_bc62__testmultiplegenomes.RAST.CDS.2217 or Psychrobacter_glaciei_A18_bc62__testmultiplegenomes.RAST.CDS.1494 or Psychrobacter_glaciei_A18_bc62__testmultiplegenomes.RAST.CDS.1666)

62. 3-hydroxyacyl-CoA dehydrogenase (2-Methylacetoacetyl-CoA), EC 1.1.1.178, 1.1.1.35
   (2S,3S)-3-hydroxy-2-methylbutanoyl-CoA(4-) + Nicotinamide adenine dinucleotide <=> 2-methylacetoacetyl-CoA(4-) + proton + Nicotinamide adenine dinucleotide - reduced  (cytosol)
   Genes: (Psychrobacter_glaciei_A18_bc62__testmultiplegenomes.RAST.CDS.1494 or Psychrobacter_glaciei_A18_bc62__testmultiplegenomes.RAST.CDS.750 or Psychrobacter_glaciei_A18_bc62__testmultiplegenomes.RAST.CDS.41 or Psychrobacter_glaciei_A18_bc62__testmultiplegenomes.RAST.CDS.1216) and Psychrobacter_glaciei_A18_bc62__testmultiplegenomes.RAST.CDS.750

63. Fatty-Acid- Coenzyme A Ligase (Tetradecanoate)
   ATP + Coenzyme A + tetradecanoate (n-C14:0) => AMP + Diphosphate + Tetradecanoyl-CoA (n-C14:0CoA)  (cytosol)
   Genes: Psychrobacter_glaciei_A18_bc62__testmultiplegenomes.RAST.CDS.752 or Psychrobacter_glaciei_A18_bc62__testmultiplegenomes.RAST.CDS.753 or Psychrobacter_glaciei_A18_bc62__testmultiplegenomes.RAST.CDS.116 or Psychrobacter_glaciei_A18_bc62__testmultiplegenomes.RAST.CDS.2446 or Psychrobacter_glaciei_A18_bc62__testmultiplegenomes.RAST.CDS.1346 or Psychrobacter_glaciei_A18_bc62__testmultiplegenomes.RAST.CDS.115 or Psychrobacter_glaciei_A18_bc62__testmultiplegenomes.RAST.CDS.1345 or Psychrobacter_glaciei_A18_bc62__testmultiplegenomes.RAST.CDS.2499

64. C160 Fatty Acid Activation
   ATP + Coenzyme A + Hexadecanoate (n-C16:0) => AMP + Palmitoyl-CoA (n-C16:0CoA) + Diphosphate  (cytosol)
   Genes: Psychrobacter_glaciei_A18_bc62__testmultiplegenomes.RAST.CDS.2499 or Psychrobacter_glaciei_A18_bc62__testmultiplegenomes.RAST.CDS.1345 or Psychrobacter_glaciei_A18_bc62__testmultiplegenomes.RAST.CDS.1346 or Psychrobacter_glaciei_A18_bc62__testmultiplegenomes.RAST.CDS.115 or Psychrobacter_glaciei_A18_bc62__testmultiplegenomes.RAST.CDS.116 or Psychrobacter_glaciei_A18_bc62__testmultiplegenomes.RAST.CDS.2446 or Psychrobacter_glaciei_A18_bc62__testmultiplegenomes.RAST.CDS.753 or Psychrobacter_glaciei_A18_bc62__testmultiplegenomes.RAST.CDS.752

65. Fatty-Acid- Coenzyme A Ligase (Hexadecenoate)
   ATP + Coenzyme A + Hexadecenoate (n-C16:1) <=> AMP + Hexadecenoyl-CoA (n-C16:1CoA) + Diphosphate  (cytosol)
   Genes: Psychrobacter_glaciei_A18_bc62__testmultiplegenomes.RAST.CDS.752 or Psychrobacter_glaciei_A18_bc62__testmultiplegenomes.RAST.CDS.753 or Psychrobacter_glaciei_A18_bc62__testmultiplegenomes.RAST.CDS.115 or Psychrobacter_glaciei_A18_bc62__testmultiplegenomes.RAST.CDS.1346 or Psychrobacter_glaciei_A18_bc62__testmultiplegenomes.RAST.CDS.2446 or Psychrobacter_glaciei_A18_bc62__testmultiplegenomes.RAST.CDS.116 or Psychrobacter_glaciei_A18_bc62__testmultiplegenomes.RAST.CDS.2499 or Psychrobacter_glaciei_A18_bc62__testmultiplegenomes.RAST.CDS.1345

66. C180 Fatty Acid Activation
   ATP + Coenzyme A + octadecanoate (n-C18:0) => AMP + Diphosphate + Stearoyl-CoA (n-C18:0CoA)  (cytosol)
   Genes: Psychrobacter_glaciei_A18_bc62__testmultiplegenomes.RAST.CDS.752 or Psychrobacter_glaciei_A18_bc62__testmultiplegenomes.RAST.CDS.753 or Psychrobacter_glaciei_A18_bc62__testmultiplegenomes.RAST.CDS.2446 or Psychrobacter_glaciei_A18_bc62__testmultiplegenomes.RAST.CDS.116 or Psychrobacter_glaciei_A18_bc62__testmultiplegenomes.RAST.CDS.115 or Psychrobacter_glaciei_A18_bc62__testmultiplegenomes.RAST.CDS.1346 or Psychrobacter_glaciei_A18_bc62__testmultiplegenomes.RAST.CDS.1345 or Psychrobacter_glaciei_A18_bc62__testmultiplegenomes.RAST.CDS.2499

67. C181 Fatty Acid Activation
   ATP + Coenzyme A + octadecenoate (n-C18:1) => AMP + Octadecenoyl-CoA (n-C18:1CoA) + Diphosphate  (cytosol)
   Genes: Psychrobacter_glaciei_A18_bc62__testmultiplegenomes.RAST.CDS.1346 or Psychrobacter_glaciei_A18_bc62__testmultiplegenomes.RAST.CDS.115 or Psychrobacter_glaciei_A18_bc62__testmultiplegenomes.RAST.CDS.116 or Psychrobacter_glaciei_A18_bc62__testmultiplegenomes.RAST.CDS.2446 or Psychrobacter_glaciei_A18_bc62__testmultiplegenomes.RAST.CDS.2499 or Psychrobacter_glaciei_A18_bc62__testmultiplegenomes.RAST.CDS.1345 or Psychrobacter_glaciei_A18_bc62__testmultiplegenomes.RAST.CDS.752 or Psychrobacter_glaciei_A18_bc62__testmultiplegenomes.RAST.CDS.753

68. fatty-acid--CoA ligase (ANTEISO15)
   ATP + Coenzyme A + Fatty acid (Anteiso-C15:0) <=> fa4coa,Anteiso-C15:0 CoA Anteisopentadecanoyl-CoA + AMP + Diphosphate  (cytosol)
   Genes: Psychrobacter_glaciei_A18_bc62__testmultiplegenomes.RAST.CDS.753 or Psychrobacter_glaciei_A18_bc62__testmultiplegenomes.RAST.CDS.752 or Psychrobacter_glaciei_A18_bc62__testmultiplegenomes.RAST.CDS.1345 or Psychrobacter_glaciei_A18_bc62__testmultiplegenomes.RAST.CDS.2499 or Psychrobacter_glaciei_A18_bc62__testmultiplegenomes.RAST.CDS.2446 or Psychrobacter_glaciei_A18_bc62__testmultiplegenomes.RAST.CDS.116 or Psychrobacter_glaciei_A18_bc62__testmultiplegenomes.RAST.CDS.115 or Psychrobacter_glaciei_A18_bc62__testmultiplegenomes.RAST.CDS.1346

69. fatty-acid--CoA ligase (ANTEISO17)
   ATP + Coenzyme A + Fatty acid (Anteiso-C17:0) <=> fa12coa,Anteiso-C17:0 CoA Anteisoheptadecanoyl-CoA + AMP + Diphosphate  (cytosol)
   Genes: Psychrobacter_glaciei_A18_bc62__testmultiplegenomes.RAST.CDS.753 or Psychrobacter_glaciei_A18_bc62__testmultiplegenomes.RAST.CDS.752 or Psychrobacter_glaciei_A18_bc62__testmultiplegenomes.RAST.CDS.1345 or Psychrobacter_glaciei_A18_bc62__testmultiplegenomes.RAST.CDS.2499 or Psychrobacter_glaciei_A18_bc62__testmultiplegenomes.RAST.CDS.2446 or Psychrobacter_glaciei_A18_bc62__testmultiplegenomes.RAST.CDS.116 or Psychrobacter_glaciei_A18_bc62__testmultiplegenomes.RAST.CDS.115 or Psychrobacter_glaciei_A18_bc62__testmultiplegenomes.RAST.CDS.1346

70. fatty-acid--CoA ligase (ISO14)
   ATP + Coenzyme A + Fatty acid (Iso-C14:0) <=> AMP + fa1coa,Iso-C14:0 CoA Isotetradecanoyl-CoA + Diphosphate  (cytosol)
   Genes: Psychrobacter_glaciei_A18_bc62__testmultiplegenomes.RAST.CDS.753 or Psychrobacter_glaciei_A18_bc62__testmultiplegenomes.RAST.CDS.752 or Psychrobacter_glaciei_A18_bc62__testmultiplegenomes.RAST.CDS.2499 or Psychrobacter_glaciei_A18_bc62__testmultiplegenomes.RAST.CDS.1345 or Psychrobacter_glaciei_A18_bc62__testmultiplegenomes.RAST.CDS.1346 or Psychrobacter_glaciei_A18_bc62__testmultiplegenomes.RAST.CDS.115 or Psychrobacter_glaciei_A18_bc62__testmultiplegenomes.RAST.CDS.2446 or Psychrobacter_glaciei_A18_bc62__testmultiplegenomes.RAST.CDS.116

71. fatty-acid--CoA ligase (ISO15)
   ATP + Coenzyme A + Fatty acid (Iso-C15:0) <=> AMP + fa3coa,Iso-C15:0 CoA Isopentadecanoyl-CoA + Diphosphate  (cytosol)
   Genes: Psychrobacter_glaciei_A18_bc62__testmultiplegenomes.RAST.CDS.753 or Psychrobacter_glaciei_A18_bc62__testmultiplegenomes.RAST.CDS.752 or Psychrobacter_glaciei_A18_bc62__testmultiplegenomes.RAST.CDS.1345 or Psychrobacter_glaciei_A18_bc62__testmultiplegenomes.RAST.CDS.2499 or Psychrobacter_glaciei_A18_bc62__testmultiplegenomes.RAST.CDS.2446 or Psychrobacter_glaciei_A18_bc62__testmultiplegenomes.RAST.CDS.116 or Psychrobacter_glaciei_A18_bc62__testmultiplegenomes.RAST.CDS.115 or Psychrobacter_glaciei_A18_bc62__testmultiplegenomes.RAST.CDS.1346

72. fatty-acid--CoA ligase (ISO16)
   ATP + Coenzyme A + Fatty acid (iso-C16:0) <=> AMP + fa6coa,Iso-C16:0 CoA Isohexadecanoyl-CoA + Diphosphate  (cytosol)
   Genes: Psychrobacter_glaciei_A18_bc62__testmultiplegenomes.RAST.CDS.752 or Psychrobacter_glaciei_A18_bc62__testmultiplegenomes.RAST.CDS.753 or Psychrobacter_glaciei_A18_bc62__testmultiplegenomes.RAST.CDS.115 or Psychrobacter_glaciei_A18_bc62__testmultiplegenomes.RAST.CDS.1346 or Psychrobacter_glaciei_A18_bc62__testmultiplegenomes.RAST.CDS.2446 or Psychrobacter_glaciei_A18_bc62__testmultiplegenomes.RAST.CDS.116 or Psychrobacter_glaciei_A18_bc62__testmultiplegenomes.RAST.CDS.2499 or Psychrobacter_glaciei_A18_bc62__testmultiplegenomes.RAST.CDS.1345

73. fatty-acid--CoA ligase (ISO17)
   ATP + Coenzyme A + Fatty acid (Iso-C17:0) <=> AMP + fa11coa, Iso-C17:0 CoA Isoheptadecanoyl-CoA + Diphosphate  (cytosol)
   Genes: Psychrobacter_glaciei_A18_bc62__testmultiplegenomes.RAST.CDS.1345 or Psychrobacter_glaciei_A18_bc62__testmultiplegenomes.RAST.CDS.2499 or Psychrobacter_glaciei_A18_bc62__testmultiplegenomes.RAST.CDS.2446 or Psychrobacter_glaciei_A18_bc62__testmultiplegenomes.RAST.CDS.116 or Psychrobacter_glaciei_A18_bc62__testmultiplegenomes.RAST.CDS.1346 or Psychrobacter_glaciei_A18_bc62__testmultiplegenomes.RAST.CDS.115 or Psychrobacter_glaciei_A18_bc62__testmultiplegenomes.RAST.CDS.753 or Psychrobacter_glaciei_A18_bc62__testmultiplegenomes.RAST.CDS.752

74. 3-hydroxyacyl-CoA dehydrogenase (acetoacetyl-CoA), EC 1.1.1.35
   Acetoacetyl-CoA + proton + Nicotinamide adenine dinucleotide - reduced <=> (S)-3-hydroxybutanoyl-CoA(4-) + Nicotinamide adenine dinucleotide  (cytosol)
   Genes: (Psychrobacter_glaciei_A18_bc62__testmultiplegenomes.RAST.CDS.750 or Psychrobacter_glaciei_A18_bc62__testmultiplegenomes.RAST.CDS.1494 or Psychrobacter_glaciei_A18_bc62__testmultiplegenomes.RAST.CDS.1216 or Psychrobacter_glaciei_A18_bc62__testmultiplegenomes.RAST.CDS.41) or (Psychrobacter_glaciei_A18_bc62__testmultiplegenomes.RAST.CDS.2725 or Psychrobacter_glaciei_A18_bc62__testmultiplegenomes.RAST.CDS.41 or Psychrobacter_glaciei_A18_bc62__testmultiplegenomes.RAST.CDS.2217 or Psychrobacter_glaciei_A18_bc62__testmultiplegenomes.RAST.CDS.1666 or Psychrobacter_glaciei_A18_bc62__testmultiplegenomes.RAST.CDS.1494)

75. 3-hydroxyacyl-CoA dehydratase (3-hydroxybutanoyl-CoA), EC 4.2.1.150, 4.2.1.17, 4.2.1.55
   (S)-3-hydroxybutanoyl-CoA(4-) <=> crotonoyl-CoA(4-) + Water  (cytosol)
   Genes: (Psychrobacter_glaciei_A18_bc62__testmultiplegenomes.RAST.CDS.2217 or Psychrobacter_glaciei_A18_bc62__testmultiplegenomes.RAST.CDS.1666 or Psychrobacter_glaciei_A18_bc62__testmultiplegenomes.RAST.CDS.1494 or Psychrobacter_glaciei_A18_bc62__testmultiplegenomes.RAST.CDS.2725 or Psychrobacter_glaciei_A18_bc62__testmultiplegenomes.RAST.CDS.41) or Psychrobacter_glaciei_A18_bc62__testmultiplegenomes.RAST.CDS.1442

76. 3-hydroxyacyl-CoA dehydrogenase (3-oxohexanoyl-CoA), EC 1.1.1.211, 1.1.1.35
   3-Oxohexanoyl-CoA + proton + Nicotinamide adenine dinucleotide - reduced <=> (S)-3-Hydroxyhexanoyl-CoA + Nicotinamide adenine dinucleotide  (cytosol)
   Genes: Psychrobacter_glaciei_A18_bc62__testmultiplegenomes.RAST.CDS.1494 or Psychrobacter_glaciei_A18_bc62__testmultiplegenomes.RAST.CDS.750 or Psychrobacter_glaciei_A18_bc62__testmultiplegenomes.RAST.CDS.41 or Psychrobacter_glaciei_A18_bc62__testmultiplegenomes.RAST.CDS.1216

77. 3-hydroxyadipyl-CoA dehydrogenase (NADH), EC 1.1.1.157, 1.1.1.35
   (3S)-3-Hydroxyadipyl-CoA + Nicotinamide adenine dinucleotide => proton + Nicotinamide adenine dinucleotide - reduced + 3-Oxoadipyl-CoA  (cytosol)
   Genes: Psychrobacter_glaciei_A18_bc62__testmultiplegenomes.RAST.CDS.750 and (Psychrobacter_glaciei_A18_bc62__testmultiplegenomes.RAST.CDS.750 or Psychrobacter_glaciei_A18_bc62__testmultiplegenomes.RAST.CDS.1494 or Psychrobacter_glaciei_A18_bc62__testmultiplegenomes.RAST.CDS.1216 or Psychrobacter_glaciei_A18_bc62__testmultiplegenomes.RAST.CDS.41)

78. beta-ketoacyl-ACP synthase, EC 2.3.1.-, 2.3.1.179, 2.3.1.180
   Acetyl-ACP + proton + Malonyl-[acyl-carrier protein] => acyl carrier protein + Acetoacetyl-ACP + Carbon dioxide  (cytosol)
   Genes: Psychrobacter_glaciei_A18_bc62__testmultiplegenomes.RAST.CDS.76 or Psychrobacter_glaciei_A18_bc62__testmultiplegenomes.RAST.CDS.2983

79. 3-oxoacyl-[acyl-carrier-protein] reductase (n-C4:0), EC 1.1.1.100
   Acetoacetyl-ACP + proton + Nicotinamide adenine dinucleotide phosphate - reduced <=> (3R)-3-Hydroxyacyl-[acyl-carrier protein] + Nicotinamide adenine dinucleotide phosphate  (cytosol)
   Genes: Psychrobacter_glaciei_A18_bc62__testmultiplegenomes.RAST.CDS.2007

80. 3-hydroxyacyl-[acyl-carrier-protein] dehydratase (n-C4:0), EC 4.2.1.58
   (3R)-3-Hydroxyacyl-[acyl-carrier protein] => But-2-enoyl-[acyl-carrier protein] + Water  (cytosol)
   Genes: Psychrobacter_glaciei_A18_bc62__testmultiplegenomes.RAST.CDS.524

81. enoyl-[acyl-carrier-protein] reductase (NADH) (n-C4:0), EC 2.3.1.-
   But-2-enoyl-[acyl-carrier protein] + proton + Nicotinamide adenine dinucleotide - reduced => Butyryl-ACP (n-C4:0ACP) + Nicotinamide adenine dinucleotide  (cytosol)
   Genes: Psychrobacter_glaciei_A18_bc62__testmultiplegenomes.RAST.CDS.1022

82. 3-oxoacyl-[acyl-carrier-protein] synthase (n-C6:0), EC 2.3.1.86
   Butyryl-ACP (n-C4:0ACP) + proton + Malonyl-[acyl-carrier protein] => 3-Oxohexanoyl-[acyl-carrier protein] + acyl carrier protein + Carbon dioxide  (cytosol)
   Genes: Psychrobacter_glaciei_A18_bc62__testmultiplegenomes.RAST.CDS.76 or Psychrobacter_glaciei_A18_bc62__testmultiplegenomes.RAST.CDS.2983

83. 3-oxoacyl-[acyl-carrier-protein] reductase (n-C6:0), EC 1.1.1.100, 2.3.1.-, 2.3.1.85
   3-Oxohexanoyl-[acyl-carrier protein] + proton + Nicotinamide adenine dinucleotide phosphate - reduced <=> (R)-3-Hydroxyhexanoyl-[acyl-carrier protein] + Nicotinamide adenine dinucleotide phosphate  (cytosol)
   Genes: Psychrobacter_glaciei_A18_bc62__testmultiplegenomes.RAST.CDS.2007

84. 3-hydroxyacyl-[acyl-carrier-protein] dehydratase (n-C6:0), EC 2.3.1.-, 2.3.1.85, 2.3.1.86
   (R)-3-Hydroxyhexanoyl-[acyl-carrier protein] => Water + trans-Hex-2-enoyl-[acyl-carrier protein]  (cytosol)
   Genes: Psychrobacter_glaciei_A18_bc62__testmultiplegenomes.RAST.CDS.524

85. enoyl-[acyl-carrier-protein] reductase (NADH) (n-C6:0), EC 2.3.1.-
   proton + Nicotinamide adenine dinucleotide - reduced + trans-Hex-2-enoyl-[acyl-carrier protein] => Hexanoyl-ACP (n-C6:0ACP) + Nicotinamide adenine dinucleotide  (cytosol)
   Genes: Psychrobacter_glaciei_A18_bc62__testmultiplegenomes.RAST.CDS.1022

86. 3-oxoacyl-[acyl-carrier-protein] synthase (n-C8:0), EC 2.3.1.86
   proton + Hexanoyl-ACP (n-C6:0ACP) + Malonyl-[acyl-carrier protein] => 3-Oxooctanoyl-[acyl-carrier protein] + acyl carrier protein + Carbon dioxide  (cytosol)
   Genes: Psychrobacter_glaciei_A18_bc62__testmultiplegenomes.RAST.CDS.76 or Psychrobacter_glaciei_A18_bc62__testmultiplegenomes.RAST.CDS.2983

87. 3-oxoacyl-[acyl-carrier-protein] reductase (n-C8:0), EC 1.1.1.100, 2.3.1.-, 2.3.1.85
   3-Oxooctanoyl-[acyl-carrier protein] + proton + Nicotinamide adenine dinucleotide phosphate - reduced <=> (R)-3-Hydroxyoctanoyl-[acyl-carrier protein] + Nicotinamide adenine dinucleotide phosphate  (cytosol)
   Genes: Psychrobacter_glaciei_A18_bc62__testmultiplegenomes.RAST.CDS.2007

88. 3-hydroxyacyl-[acyl-carrier-protein] dehydratase (n-C8:0), EC 2.3.1.-, 2.3.1.85, 2.3.1.86
   (R)-3-Hydroxyoctanoyl-[acyl-carrier protein] => Water + trans-Oct-2-enoyl-[acyl-carrier protein]  (cytosol)
   Genes: Psychrobacter_glaciei_A18_bc62__testmultiplegenomes.RAST.CDS.524

89. enoyl-[acyl-carrier-protein] reductase (NADH) (n-C8:0), EC 2.3.1.-
   proton + Nicotinamide adenine dinucleotide - reduced + trans-Oct-2-enoyl-[acyl-carrier protein] => Nicotinamide adenine dinucleotide + Octanoyl-ACP (n-C8:0ACP)  (cytosol)
   Genes: Psychrobacter_glaciei_A18_bc62__testmultiplegenomes.RAST.CDS.1022

90. 3-oxoacyl-[acyl-carrier-protein] synthase (n-C10:0), EC 2.3.1.86
   proton + Malonyl-[acyl-carrier protein] + Octanoyl-ACP (n-C8:0ACP) => 3-Oxodecanoyl-[acyl-carrier protein] + acyl carrier protein + Carbon dioxide  (cytosol)
   Genes: Psychrobacter_glaciei_A18_bc62__testmultiplegenomes.RAST.CDS.76 or Psychrobacter_glaciei_A18_bc62__testmultiplegenomes.RAST.CDS.2983

91. 3-oxoacyl-[acyl-carrier-protein] reductase (n-C10:0), EC 1.1.1.100, 2.3.1.-, 2.3.1.85
   3-Oxodecanoyl-[acyl-carrier protein] + proton + Nicotinamide adenine dinucleotide phosphate - reduced <=> (R)-3-Hydroxydecanoyl-[acyl-carrier protein] + Nicotinamide adenine dinucleotide phosphate  (cytosol)
   Genes: Psychrobacter_glaciei_A18_bc62__testmultiplegenomes.RAST.CDS.2007